# PLCB3
Organism: Homo sapiens

Predicted complexes listed under this subunit:
GTPBP1, PLCB3, METTL16 [hu.MAP]